7,8-dihydroneopterin triphosphate biosynthesis in Fusarium heterosporum

Class: Cofactor biosynthesis. Proteins placed by automatic annotation (unreviewed entries).

Sub-pathway: 7,8-dihydroneopterin triphosphate from GTP
Step 1 of 1: GTP cyclohydrolase I (EC 3.5.4.16). Genes: FHETE_2992 (A0A8H5TS30)
  GTP + H2O = 7,8-dihydroneopterin 3'-triphosphate + formate + H(+) [RHEA:17473]
